Na+-translocating NADH dehydrogenase in Janibacter indicus YFY001

Genome GCF_001889125.1 (Actinomycetota); 1 of 7 orthologous groups present.

- NqrF, Na+-transporting NADH:ubiquinone oxidoreductase, subunit NqrF (COG2871; EC 7.2.1.1): ASJ30_RS00080 (WP_072623306.1, 365 aa)
Not found in this genome: NqrA (COG1726), NqrB (COG1805), NqrC (COG2869), NqrD (COG1347), NqrE (COG2209), NqrM (COG2991)
